Cellular respiration > pyruvate oxidation > mitochondrial pyruvate dehydrogenase complex > component E2
Triticum dicoccoides, MapMan bin assignment (PLAZA 5.0)

Identifier: 2.2.1.2
Parent bin: Cellular respiration > pyruvate oxidation > mitochondrial pyruvate dehydrogenase complex

Genes assigned to this bin (3):
- LOC119336461 (dihydrolipoyllysine-residue acetyltransferase component 1 of pyruvate dehydrogenase complex, mitochondrial-like)
- TRIDC6AG002440
- TRIDC7AG042600
